Pathway: Alanine, aspartate and glutamate metabolism - Caulobacter inopinatus
KEGG pathway ciw00250
Organism: Caulobacter inopinatus (Prokaryotes > Bacteria > Alphaproteobacteria > Caulobacter)
Derived from the reference map by orthology, which does not show that the pathway is active here.
Only part of this genome's gene assignments is listed here.
Class: Metabolism > Amino acid metabolism

Reactions:
  L-Glutamate <=> Ammonia + 2-Oxoglutarate. L-Glutamate + NADP+ + H2O <=> 2-Oxoglutarate + Ammonia + NADPH + H+ (R00248, EC 1.4.1.13). Catalysed by glutamate synthase (NADPH) large chain: gltB (ABOZ73_09115).
  L-Glutamine + 2-Oxoglutarate => L-Glutamate. 2 L-Glutamate + NADP+ <=> L-Glutamine + 2-Oxoglutarate + NADPH + H+ (R00114, EC 1.4.1.13). Catalysed by glutamate synthase (NADPH) large chain: gltB.
  L-Glutamate => L-Glutamine. ATP + L-Glutamate + Ammonia <=> ADP + Orthophosphate + L-Glutamine (R00253, EC 6.3.1.2). Catalysed by glutamine synthetase: glnA (ABOZ73_17540).
  L-Glutamine => Ammonia + L-Glutamate. L-Glutamine + H2O <=> L-Glutamate + Ammonia (R00256, EC 6.3.5.5). Catalysed by carbamoyl-phosphate synthase large subunit: carB (ABOZ73_14345); carbamoyl-phosphate synthase small subunit: carA (ABOZ73_14390).
  L-Glutamine => Carbamoyl phosphate. 2 ATP + L-Glutamine + HCO3- + H2O <=> 2 ADP + Orthophosphate + L-Glutamate + Carbamoyl phosphate (R00575, EC 6.3.5.5). Catalysed by carbamoyl-phosphate synthase large subunit: carB; carbamoyl-phosphate synthase small subunit: carA.
  L-Glutamine => D-Glucosamine 6-phosphate. L-Glutamine + D-Fructose 6-phosphate <=> L-Glutamate + D-Glucosamine 6-phosphate (R00768, EC 2.6.1.16). Catalysed by glutamine---fructose-6-phosphate transaminase (isomerizing): glmS (ABOZ73_03015).
  L-Glutamine => 5-Phosphoribosylamine. 5-Phosphoribosylamine + Diphosphate + L-Glutamate <=> L-Glutamine + 5-Phospho-alpha-D-ribose 1-diphosphate + H2O (R01072, EC 2.4.2.14). Catalysed by amidophosphoribosyltransferase: purF (ABOZ73_01435).
  (S)-1-Pyrroline-5-carboxylate <=> L-Glutamate. (S)-1-Pyrroline-5-carboxylate + NAD+ + 2 H2O <=> L-Glutamate + NADH + H+ (R00707, EC 1.2.1.88). Catalysed by RHH-type transcriptional regulator, proline utilization regulon repressor / proline dehydrogenase / delta 1-pyrroline-5-carboxylate dehydrogenase: putA (ABOZ73_11155), putA (ABOZ73_11165).
  (S)-1-Pyrroline-5-carboxylate <=> L-Glutamate. (S)-1-Pyrroline-5-carboxylate + NADP+ + 2 H2O <=> L-Glutamate + NADPH + H+ (R00708, EC 1.2.1.88). Catalysed by RHH-type transcriptional regulator, proline utilization regulon repressor / proline dehydrogenase / delta 1-pyrroline-5-carboxylate dehydrogenase: putA.
  N-(L-Arginino)succinate => Fumarate. N-(L-Arginino)succinate <=> Fumarate + L-Arginine (R01086, EC 4.3.2.1). Catalysed by argininosuccinate lyase: argH (ABOZ73_02570).
